EMBL GEMs Micromonospora auratinigra DSM 44815: Amino acids and related molecules
Organism: Micromonospora auratinigra DSM 44815
6 reactions and 4 genes.
The model file names no subsystems; reactions are grouped by the subsystem or pathway that their identifiers have in BiGG, VMH, KEGG or MetaCyc, so a group may be only a fragment of its pathway.

reaction | equation | compartment | EC | gene rule | PMID
Dihydroxy acid dehydratase  2 3 dihydroxy 3 methylpentanoate | (R)-2,3-Dihydroxy-3-methylpentanoate -> H2O + R 2 Oxo 3 methylpentanoate | cytosol | - | - | -
Isoleucine dehydrogenase | H2O + L-Isoleucine + NAD+ <-> H+ + NADH + Ammonium + R 2 Oxo 3 methylpentanoate | cytosol | 1.4.1.20, 1.4.1.9 | WP_091668155.1 | -
Imidazolonepropionase | H2O + 4-Imidazolone-5-propanoate -> N-Formimidoyl-L-glutamate | cytosol | 3.5.2, 3.5.2.7 | WP_091673572.1 | -
Tryptophanase  L cysteine | L-Cysteine + H2O -> H+ + Hydrogen sulfide + Ammonium + Pyruvate | cytosol | 4.4.1.1, 4.4.1.28, 4.4.1.8 | WP_091662116.1 | -
Ornithine transaminase | 2-Oxoglutarate + L Ornithine -> L-Glutamate + L-Glutamate 5-semialdehyde | cytosol | 2.6.1.13 | WP_091673079.1 | -
Ornithine transacetylase | N2-Acetyl-L-ornithine + L-Glutamate <-> N-Acetyl-L-glutamate + L Ornithine | cytosol | 2.3.1.35 | - | -

Genes: WP_091668155.1, WP_091673572.1, WP_091673079.1, WP_091662116.1